Hopanoid biosynthesis in Longimycelium tulufanense

Class: Secondary metabolite biosynthesis. Proteins placed by automatic annotation (unreviewed entries).

Other members. Genes: GCM10012275_16900 (A0A8J3CCA3)
